AA92G00007 targets
Aethionema arabicum, PlantRegMap

Method: promoter motif matches that lie in conserved elements or pass the FunTFBS conservation filter

Targets with a functional binding site (FunTFBS) (42):
AA63G00033, AA4G00307, AA8G00063, AA3G00233, AA31G00304, AA44G00343, AA31G00410, AA30G00370, AA55G00032, AA44G00442, AA39G00262, AA6G00256, AA10G00101, AA4G00189, AA41G00046, AA38G00066, AA35G00063, AA40G00289, AA39G00106, AA2G00108, AA32G00092, AA102G00231, AA31G00426, AA1G00003, AA2G00044,
AA27G00066, AA55G00062, AA1G00051, AA53G01048, AA39G00679, AA3G00275, AA61G00281, AA26G00467, AA57G00219, AA44G00344, AA54G00203, AA63G00018, AA5G00007, AA53G01330, AA26G00403, AA21G00157, AA96G00087

Targets with a motif in a conserved element (252):
AA102G00033, AA102G00066, AA102G00104, AA104G00005, AA108G00010, AA10G00018, AA10G00146, AA10G00171, AA10G00473, AA111G00006, AA118G00020, AA118G00057, AA11G00066, AA123G00161, AA12G00013, AA12G00177, AA12G00188, AA131G00012, AA15G00112, AA15G00178, AA15G00296, AA167G00006, AA168G00004, AA169G00009, AA16G00067,
AA16G00084, AA179G00003, AA18G00054, AA18G00086, AA18G00119, AA18G00156, AA18G00234, AA19G00062, AA19G00227, AA19G00358, AA19G00390, AA19G00391, AA19G00392, AA19G00393, AA19G00394, AA19G00395, AA19G00396, AA19G00397, AA19G00398, AA19G00399, AA19G00400, AA19G00401, AA19G00465, AA1G00095, AA20G00069,
AA21G00028, AA21G00029, AA21G00050, AA21G00061, AA21G00098, AA21G00188, AA21G00410, AA21G00498, AA21G00499, AA21G00538, AA22G00052, AA22G00085, AA23G00087, AA25G00100, AA25G00101, AA25G00146, AA25G00147, AA26G00040, AA26G00041, AA26G00072, AA26G00083, AA26G00123, AA26G00134, AA26G00331, AA26G00405,
AA26G00567, AA26G00783, AA27G00183, AA27G00194, AA27G00204, AA29G00134, AA29G00226, AA29G00269, AA2G00148, AA2G00149, AA2G00224, AA30G00094, AA30G00107, AA30G00168, AA30G00182, AA30G00257, AA30G00371, AA31G00020, AA31G00025, AA31G00061, AA31G00062, AA31G00122, AA31G00166, AA31G00201, AA31G00298,
AA31G00359, AA31G00394, AA31G00541, AA31G00610, AA31G00737, AA31G00755, AA31G00779, AA31G00885, AA320G00005, AA32G00095, AA32G00316, AA32G00326, AA32G00464, AA32G00686, AA32G00719, AA32G00733, AA32G00839, AA32G00991, AA32G01094, AA32G01096, AA32G01121, AA32G01173, AA32G01198, AA33G00010, AA33G00073,
AA33G00299, AA347G00008, AA35G00038, AA37G00045, AA37G00179, AA37G00190, AA38G00037, AA394G00010, AA394G00011, AA396G00001, AA39G00098, AA39G00102, AA39G00217, AA39G00414, AA39G00448, AA3G00021, AA3G00216, AA3G00232, AA40G00082, AA40G00205, AA40G00218, AA40G00236, AA40G00238, AA40G00270, AA40G00271,
AA40G00379, AA40G00542, AA40G00569, AA439G00001, AA43G00038, AA44G00190, AA44G00388, AA44G00389, AA44G00397, AA44G00547, AA46G00104, AA46G00105, AA46G00117, AA46G00134, AA47G00003, AA47G00004, AA47G00011, AA49G00055, AA4G00061, AA4G00077, AA4G00078, AA4G00115, AA4G00139, AA4G00144, AA4G00213,
AA4G00243, AA4G00261, AA4G00306, AA4G00320, AA4G00336, AA50G00063, AA50G00064, AA52G00057, AA53G00146, AA53G00147, AA53G00148, AA53G00149, AA53G00150, AA53G00151, AA53G00152, AA53G00153, AA53G00154, AA53G00155, AA53G00156, AA53G00157, AA53G00455, AA53G00882, AA53G00992, AA53G00993, AA53G00994,
AA53G00995, AA53G01016, AA53G01241, AA53G01353, AA54G00250, AA54G00329, AA54G00352, AA54G00374, AA54G00431, AA55G00009, AA56G00010, AA57G00142, AA57G00162, AA57G00335, AA57G00357, AA57G00395, AA57G00472, AA57G00488, AA59G00020, AA60G00025, AA61G00063, AA61G00177, AA61G00588, AA61G00683, AA63G00032,
AA63G00055, AA65G00277, AA6G00271, AA75G00001, AA77G00025, AA77G00026, AA79G00014, AA7G00066, AA81G00010, AA81G00015, AA81G00067, AA85G00015, AA87G00098, AA87G00099, AA87G00108, AA8G00007, AA8G00011, AA8G00161, AA8G00171, AA8G00229, AA8G00298, AA8G00361, AA93G00074, AA93G00101, AA96G00024,
AA97G00028, AA9G00086
